Nicotinate and nicotinamide metabolism in unclassified Prevotella (metagenomic species pangenome msp_0251)
Subsystem of Gut microbiome atlas model msp_0251, a genome-scale metabolic model of unclassified Prevotella (metagenomic species pangenome msp_0251). It holds 17 reactions.
The model file names no subsystems; reactions are grouped by the subsystem or pathway that their identifiers have in BiGG, VMH, KEGG or MetaCyc, so a group may be only a fragment of its pathway.

- H2O + NAD → AMP + Nicotinamide ribonucleotide in the cytosol. NAD+ phosphohydrolase (EC 3.6.1.22, 3.6.1.9), no gene assigned.
- ATP + Nicotinamide ribonucleotide ⇌ NAD + PPi in the cytosol. ATP:nicotinamide-nucleotide adenylyltransferase (EC 2.7.7.1, 2.7.7.18), no gene assigned.
- H2O + Nicotinamide ribonucleotide → NH3 + Nicotinate ribonucleotide in the cytosol. Nicotinamide-D-ribonucleotide amidohydrolase (EC 3.5.1.42), no gene assigned.
- ATP + Nicotinate ribonucleotide ⇌ PPi + Deamido-NAD in the cytosol. ATP:nicotinamide-nucleotide adenylyltransferase (EC 2.7.7.1, 2.7.7.18), no gene assigned.
- ATP + NH3 + Deamido-NAD → NAD + PPi + AMP in the cytosol. Deamino-NAD+:ammonia ligase (AMP-forming) (EC 6.3.1.5), no gene assigned.
- H2O + ATP + L-Glutamine + Deamido-NAD → NAD + PPi + AMP + L-Glutamate in the cytosol. Deamido-NAD+:L-glutamine amido-ligase (AMP-forming) (EC 6.3.5.1), no gene assigned.
- H2O + Deamido-NAD → AMP + Nicotinate ribonucleotide in the cytosol. Deamino-NAD+ nucleotidohydrolase (EC 3.6.1.9, 3.6.1.22), no gene assigned.
- H2O + Nicotinate ribonucleotide → Phosphate + H+ + Nicotinate D-ribonucleoside in the cytosol. Nicotinate D-ribonucleotide phosphohydrolase (EC 3.1.3.5), no gene assigned.
- Phosphate + Nicotinate D-ribonucleoside ⇌ Niacin + Ribose 1-phosphate in the cytosol. Nicotinate D-ribonucleoside:orthophosphate ribosyltransferase (EC 2.4.2.1), no gene assigned.
- Phosphate + N-Ribosylnicotinamide ⇌ Nicotinamide + Ribose 1-phosphate in the cytosol. N-Ribosylnicotinamide:orthophosphate ribosyltransferase (EC 2.4.2.1), no gene assigned.
- H2O + Nicotinamide → NH3 + Niacin in the cytosol. Nicotinamide amidohydrolase (EC 3.5.1.19), no gene assigned.
- CO2 + PPi + Nicotinate ribonucleotide ⇌ 2 H+ + PRPP + Quinolinate in the cytosol. Nicotinate-nucleotide:pyrophosphate phosphoribosyltransferase (EC 2.4.2.19), no gene assigned.
- H2O + Nicotinamide ribonucleotide → Phosphate + H+ + N-Ribosylnicotinamide in the cytosol. Nicotinamide ribonucleotide phosphohydrolase (EC 3.1.3.5), no gene assigned.
- ATP + NAD → NADP + ADP in the cytosol. ATP:NAD+ 2'-phosphotransferase (EC 2.7.1.23), no gene assigned.
- O2 + L-Aspartate → H2O2 + H+ + Iminoaspartate in the cytosol. L-aspartate oxidase (EC 1.4.3.16), no gene assigned.
- Glycerone-phosphate + Iminoaspartate → 2 H2O + Phosphate + H+ + Quinolinate in the cytosol. quinolinate synthase (EC 2.5.1.72), no gene assigned.
- 2,3-Dimethylmalate ⇌ H2O + Dimethylmaleic acid in the cytosol. 2,3-Dimethylmalate hydro-lyase (EC 4.2.1.85), no gene assigned.